A/V-type ATP synthase in Coprococcus comes FDAARGOS 1339

Genome GCF_016904155.1 (Clostridia); 7 of 8 orthologous groups present.

- NtpA, Archaeal/vacuolar-type H+-ATPase catalytic subunit A/Vma1 (COG1155; EC 7.1.2.2): I6K69_RS09460 (WP_022221043.1, 589 aa)
  ATP + H2O + 4 H(+)(in) = ADP + phosphate + 5 H(+)(out)
- NtpB, Archaeal/vacuolar-type H+-ATPase subunit B/Vma2 (COG1156; EC 7.1.2.2): I6K69_RS09455 (WP_008371111.1, 457 aa)
  ATP + H2O + 4 H(+)(in) = ADP + phosphate + 5 H(+)(out)
- NtpI, Archaeal/vacuolar-type H+-ATPase subunit I/STV1 (COG1269; EC 7.1.2.2): I6K69_RS09480 (WP_008371122.1, 644 aa)
  ATP + H2O + 4 H(+)(in) = ADP + phosphate + 5 H(+)(out)
- NtpE, Archaeal/vacuolar-type H+-ATPase subunit E/Vma4 (COG1390; EC 7.1.2.2): I6K69_RS09465 (WP_008371117.1, 196 aa)
  ATP + H2O + 4 H(+)(in) = ADP + phosphate + 5 H(+)(out)
- NtpD, Archaeal/vacuolar-type H+-ATPase subunit D/Vma8 (COG1394; EC 7.1.2.2): I6K69_RS09450 (WP_008371109.1, 205 aa)
  ATP + H2O + 4 H(+)(in) = ADP + phosphate + 5 H(+)(out)
- NtpF, Archaeal/vacuolar-type H+-ATPase subunit F/Vma7 (COG1436; EC 7.1.2.2): I6K69_RS09470 (WP_008371119.1, 102 aa)
  ATP + H2O + 4 H(+)(in) = ADP + phosphate + 5 H(+)(out)
- NtpC, Archaeal/vacuolar-type H+-ATPase subunit C/Vma6 (COG1527; EC 7.1.2.2): I6K69_RS09485 (WP_008371124.1, 348 aa)
  ATP + H2O + 4 H(+)(in) = ADP + phosphate + 5 H(+)(out)
Not found in this genome: NtpH (COG2811)
